Organism: Crocuta crocuta. Proteins placed by automatic annotation (unreviewed entries).

Sub-pathway: (S)-lactate from pyruvate
Step 1 of 1: L-lactate dehydrogenase (EC 1.1.1.27). Genes: Ldha_1 (FOF47_R22469, A0A6G1AW97), Ldhb (FOF47_R20568, A0A6G1AZG0), Ldha_0 (FOF47_R01243, A0A6G1B1U3), Ldhc (FOF47_R17769, A0A6G1B271), Ldhal6b (FOF47_R20567, A0A6G1B976)
  (S)-lactate + NAD(+) = pyruvate + NADH + H(+) [RHEA:23444]

Pathway: pyruvate fermentation to lactate (fermentation) in Crocuta crocuta.
